One subsystem of Corynebacterium-Pseudopelargi (paromita98/RECONSTRUCTION-OF-GENOME-SCALE-METABOLIC-MODEL), a genome-scale metabolic model of Corynebacterium pseudopelargi: 8 reactions and 2 genes.

1. glycerol-3-phosphate dehydrogenase (menaquinone 7), EC 1.1.5.3
   Glycerol-3-phosphate + Menaquinone 7 → Glycerone-phosphate + mql7  (cytosol)

2. sn-glycerol 3-phosphate:ubiquinone-8 oxidoreductase, EC 1.1.5.3
   Glycerol-3-phosphate + Ubiquinone-8 → Glycerone-phosphate + Ubiquinol-8  (cytosol)

3. glycerol-3-phosphate dehydrogenase (menaquinone-8), EC 1.1.5.3
   Glycerol-3-phosphate + Menaquinone 8 → Glycerone-phosphate + Menaquinol 8  (cytosol)

4. anaerobic glycerol-3-phosphate dehydrogenase, EC 1.1.5.3
   Glycerol-3-phosphate + 2-Demethylmenaquinone 8 → Glycerone-phosphate + 2-Demethylmenaquinol 8  (cytosol)

5. NarA, EC 1.7.5.1
   Nitrate + Ubiquinol-8 → H2O + Nitrite + Ubiquinone-8  (cytosol)
   Genes: NZ_CP033898_1_1452997_1456650 and NZ_CP033898_1_1456674_1458083

6. glycerol-3-phosphate dehydrogenase (methylmenaquinone 7), EC 1.1.5.3
   Glycerol-3-phosphate + methylmenaquinone 7 → Glycerone-phosphate + methymenaquinol 7  (cytosol)

7. sn-glycerol 3-phosphate:ubiquinone oxidoreductase, EC 1.1.5.3
   Glycerol-3-phosphate + Q → Glycerone-phosphate + QH2  (cytosol)

8. sn-glycerol 3-phosphate:quinone oxidoreductase, EC 1.1.5.3
   Glycerol-3-phosphate + Chinone → Glycerone-phosphate + Quinol  (cytosol)

Subsystem: nitrate reduction IX (dissimilatory)